Path2Models BMID000000142142: genome-scale metabolic model of Polaribacter sp. MED152
Generated automatically from KEGG and MetaCyc with the SuBliMinaL Toolbox for the Path2Models project (PMID 24180668). The file also holds 900 placeholder transport steps without genes, one for each metabolite, which are not listed.

The model has 850 reactions, 1742 metabolites and 465 genes. Metabolites by compartment: intracellular 855, extracellular 854, biomass 33.
The model assigns no subsystems; reactions are grouped by the KEGG pathway of their KEGG reaction, so a group may be only a fragment of its pathway. Arrows are two-way because the pipeline did not curate directions.

Subsystems (reactions, genes):
- Purine metabolism: 68, 44
- Pyrimidine metabolism: 61, 47
- Fatty acid biosynthesis: 45, 18
- Glycolysis / Gluconeogenesis: 31, 28
- Pyruvate metabolism: 31, 33
- Arginine and proline metabolism: 31, 20
- Phenylalanine, tyrosine and tryptophan biosynthesis: 29, 20
- Carbon fixation pathways in prokaryotes: 28, 42
- Amino sugar and nucleotide sugar metabolism: 27, 25
- Alanine, aspartate and glutamate metabolism: 27, 26
- Cysteine and methionine metabolism: 27, 19
- Citrate cycle (TCA cycle): 26, 25
- One carbon pool by folate: 26, 15
- Valine, leucine and isoleucine biosynthesis: 24, 13
- Aminoacyl-tRNA biosynthesis: 24, 24
- Glycine, serine and threonine metabolism: 23, 26
- Valine, leucine and isoleucine degradation: 23, 21
- Folate biosynthesis: 22, 14
- Fatty acid degradation: 21, 8
- Methane metabolism: 20, 24
- Carbon fixation in photosynthetic organisms: 19, 19
- Starch and sucrose metabolism: 19, 17
- Reactions with no subsystem: 19, 30
- Carotenoid biosynthesis: 19, 4
- Glyoxylate and dicarboxylate metabolism: 18, 20
- Pentose phosphate pathway: 17, 16
- Pantothenate and CoA biosynthesis: 17, 14
- Tryptophan metabolism: 16, 16
- Porphyrin and chlorophyll metabolism: 16, 15
- Glycerophospholipid metabolism: 15, 11
- Histidine metabolism: 15, 12
- Butanoate metabolism: 14, 22
- Fatty acid elongation: 14, 5
- Ubiquinone and other terpenoid-quinone biosynthesis: 14, 11
- Peptidoglycan biosynthesis: 14, 10
- Glutathione metabolism: 13, 10
- Lysine biosynthesis: 13, 11
- Phenylalanine metabolism: 12, 11
- Lipopolysaccharide biosynthesis: 12, 14
- Propanoate metabolism: 11, 15
- Terpenoid backbone biosynthesis: 11, 9
- Nicotinate and nicotinamide metabolism: 11, 6
- Fructose and mannose metabolism: 10, 9
- Biosynthesis of unsaturated fatty acids: 10, 10
- Biotin metabolism: 10, 7
- Galactose metabolism: 9, 7
- Selenocompound metabolism: 9, 12
- Riboflavin metabolism: 9, 5
- Vitamin B6 metabolism: 9, 5
- Tyrosine metabolism: 8, 8
- Sulfur metabolism: 7, 5
- D-Glutamine and D-glutamate metabolism: 7, 10
- Thiamine metabolism: 7, 5
- Lysine degradation: 6, 9
- Nitrogen metabolism: 6, 9
- C5-Branched dibasic acid metabolism: 6, 10
- Chlorocyclohexane and chlorobenzene degradation: 6, 1
- Benzoate degradation: 5, 7
- Cyanoamino acid metabolism: 5, 5
- Taurine and hypotaurine metabolism: 5, 9
- Glycerolipid metabolism: 5, 4
- Styrene degradation: 4, 3
- Polyketide sugar unit biosynthesis: 4, 5
- Streptomycin biosynthesis: 4, 5
- Lipoic acid metabolism: 4, 2
- Aminobenzoate degradation: 3, 4
- Synthesis and degradation of ketone bodies: 3, 4
- Glucosinolate biosynthesis: 3, 2
- Xylene degradation: 3, 2
- beta-Alanine metabolism: 3, 3
- Arachidonic acid metabolism: 3, 2
- Nitrotoluene degradation: 3, 2
- Phenylpropanoid biosynthesis: 3, 1
- Pentose and glucuronate interconversions: 2, 2
- Geraniol degradation: 2, 2
- Novobiocin biosynthesis: 2, 4
- Isoquinoline alkaloid biosynthesis: 2, 3
- Tropane, piperidine and pyridine alkaloid biosynthesis: 2, 3
- Caprolactam degradation: 2, 2
- Fluorobenzoate degradation: 2, 1
- Phosphonate and phosphinate metabolism: 2, 2
- D-Alanine metabolism: 2, 2
- Toluene degradation: 2, 1
- Limonene and pinene degradation: 2, 1
- Sphingolipid metabolism: 2, 2
- Glycosphingolipid biosynthesis - ganglio series: 2, 2
- Glycosaminoglycan degradation: 2, 2
- Inositol phosphate metabolism: 1, 1
- Ascorbate and aldarate metabolism: 1, 1
- Biosynthesis of siderophore group nonribosomal peptides: 1, 1
- Dioxin degradation: 1, 1
- Benzoxazinoid biosynthesis: 1, 1
- Biosynthesis of vancomycin group antibiotics: 1, 1
- Tetracycline biosynthesis: 1, 4
- Aflatoxin biosynthesis: 1, 4
- Linoleic acid metabolism: 1, 1
- Zeatin biosynthesis: 1, 1
- N-Glycan biosynthesis: 1, 1
- Penicillin and cephalosporin biosynthesis: 1, 1
- Biosynthesis of ansamycins: 1, 2

Biomass reaction BIOMASS_REACTION: glycine + L-tyrosine zwitterion + L-aspartate(1-) + L-lysinium(1+) + L-threonine zwitterion + L-isoleucine zwitterion + L-leucine zwitterion + L-valine zwitterion + L-argininium(1+) + L-asparagine zwitterion + glutamate(1-) + L-glutamine zwitterion + L-proline + L-histidine zwitterion + L-alanine zwitterion + L-serine + L-cysteine zwitterion + L-methionine zwitterion + L-phenylalanine + L-tryptophan zwitterion + AMP + GMP(3-) + CMP + UMP(2-) + dAMP + dGMP(2-) + dCMP(2-) + dTMP + glycogen + ATP => ADP + phosphate + biomass